KBase model GCF_000013165.1, a genome-scale metabolic model of Ehrlichia sennetsu str. Miyayama: subsystems with one or two reactions
The model file names no subsystems; reactions are grouped by the subsystem or pathway that their identifiers have in BiGG, VMH, KEGG or MetaCyc, so a group may be only a fragment of its pathway.

Oxidative Phosphorylation
- FADH2 + Ubiquinone-8 => FAD + H+ + Ubiquinol-8 in the cytosol. succinate dehyrdogenase, encoded by (NSE_RS02185 and NSE_RS01535) or NSE_RS00205.
- 0.5 O2 [cytosol] + 2 H+ [cytosol] + Menaquinol 8 [cytosol] => H2O [cytosol] + 2 H+ [extracellular space] + Menaquinone 8 [cytosol]. cytochrome oxidase bd (menaquinol-8: 2 protons), encoded by NSE_RS02540 or NSE_RS02535 or NSE_RS00205.

(aminomethyl)phosphonate degradation
- H2O + PPi => 2 Phosphate + H+ in the cytosol. diphosphate phosphohydrolase (EC 3.6.1.1), encoded by NSE_RS02980.

Transport, Vacuolar
- H2O [cytosol] => H2O [extracellular space]. H2Ot5, no gene assigned.

Purine and Pyrimidine Biosynthesis
- S-Dihydroorotate + Menaquinone 8 => Orotate + Menaquinol 8 in the cytosol. dihydroorotic acid (menaquinone-8) (EC 1.3.3.1), encoded by NSE_RS00700.

superpathway of phospholipid biosynthesis I (bacteria)
- Glycerol-3-phosphate + strcoa => CoA + 1-octadecanoyl-sn-glycerol 3-phosphate in the cytosol. acyl-CoA:sn-glycerol-3-phosphate 1-O-acyltransferase (EC 2.3.1.15), encoded by NSE_RS02995.

Carbon fixation in photosynthetic organisms
- Sedoheptulose 1,7-bisphosphate <=> Glycerone-phosphate + D-Erythrose4-phosphate in the cytosol. Sedoheptulose 1,7-bisphosphate D-glyceraldehyde-3-phosphate-lyase (EC 4.1.2.-, 4.1.2.13), encoded by NSE_RS00555.
- D-fructose-6-phosphate + Glyceraldehyde3-phosphate <=> D-Xylulose5-phosphate + D-Erythrose4-phosphate in the cytosol. D-Fructose 6-phosphate:D-glyceraldehyde-3-phosphate glycolaldehyde transferase (EC 2.2.1.1), encoded by NSE_RS02860.

Peptidoglycan Metabolism
- ATP + NH3 + Undecaprenyl-diphospho-N-acetylmuramoyl-(N-acetylglucosamine)-L-alanyl-D-glutamyl-L-lysyl-D-alanyl-D-alanine => ADP + Phosphate + H+ + Undecaprenyl-diphospho-N-acetylmuramoyl-(N-acetylglucosamine)-L-alanyl-D-glutaminyl-L-lysyl-D-alanyl-D-alanine in the cytosol. Undecaprenyl-diphospho-N-acetylmuramoyl-(N-acetylglucosamine)- (EC 6.3.1.2), encoded by NSE_RS01455.

superoxide radicals degradation
- 2 H+ + 2 O2- => O2 + H2O2 in the cytosol. Superoxide:superoxide oxidoreductase (EC 1.15.1.1), encoded by NSE_RS03430.

superpathway of chorismate metabolism
- H2O + GTP => Formate + H+ + 7,8-Dihydroneopterin 3'-triphosphate in the cytosol. GTP 7,8-8,9-dihydrolase (EC 3.5.4.16), encoded by NSE_RS02405.
- 1-4-Dihydroxy-2-naphthoate + Farnesylfarnesylgeraniol => CO2 + PPi + 2-Demethylmenaquinol 8 in the cytosol. 1,4-dihydroxy-2-naphthoate octaprenyltransferase (EC 2.5.1.74), no gene assigned.

Lysine degradation
- 2-Oxo-6-aminocaproate => H2O + H+ + delta1-Piperideine-2-carboxylate in the cytosol. 6-Amino-2-oxohexanoate cyclation, no gene assigned.

Citric Acid Cycle
- Fumarate + Menaquinol 8 <=> Succinate + Menaquinone 8 in the cytosol. fumarate reductase (EC 1.3.99.1), encoded by NSE_RS01535 or NSE_RS00205 or (NSE_RS02185 and NSE_RS01535).
- Fumarate + 2-Demethylmenaquinol 8 <=> Succinate + 2-Demethylmenaquinone 8 in the cytosol. fumarate reductase (EC 1.3.99.1), encoded by NSE_RS01535 or NSE_RS00205 or (NSE_RS02185 and NSE_RS01535).

Oxidoreduction of electron transfer metabolites
- NADH [cytosol] + 4.5 H+ [cytosol] + Ubiquinone-8 [cytosol] <=> NAD [cytosol] + 3.5 H+ [extracellular space] + Ubiquinol-8 [cytosol]. NADH dehydrogenase (ubiquinone-8 & 3.5 protons) (EC 1.6.5.3), encoded by NSE_RS00060 and NSE_RS01750 and NSE_RS02805 and NSE_RS00235 and NSE_RS02580 and NSE_RS03335 and NSE_RS00065 and NSE_RS02900 and NSE_RS02800 and NSE_RS00070 and NSE_RS00240 and NSE_RS01745 and NSE_RS02325 and NSE_RS01740 and NSE_RS02310.

rubber biosynthesis
- Isopentenyldiphosphate + Farnesyldiphosphate => PPi + H+ + trans,trans,cis-Geranylgeranyl diphosphate in the cytosol. Farnesyl diphosphate:Isopentenyl diphosphate farnesyl cistransferase (EC 2.5.1.-), encoded by NSE_RS03845.

ATP biosynthesis
- ADP [cytosol] + Phosphate [cytosol] + 4 H+ [extracellular space] <=> H2O [cytosol] + ATP [cytosol] + 3 H+ [cytosol]. F(1)-ATPase (EC 3.6.3.14, 7.1.2.2), encoded by NSE_RS00510 and NSE_RS03110 and NSE_RS00515 and NSE_RS03105 and NSE_RS02410.

aerobic respiration I (cytochrome c)
- Succinate + Ubiquinone-8 <=> Fumarate + Ubiquinol-8 in the cytosol. fumarate reductase complex (i.e. FRD, involved in anaerobic respiration, repressed in aerobic respiration) (EC 1.3.5.1, 1.3.99.1), encoded by NSE_RS01535 or NSE_RS00205 or (NSE_RS02185 and NSE_RS01535).

Carbon fixation pathways in prokaryotes
- Fumarate + FADH2 => FAD + Succinate + H+ in the cytosol. Succinate:(acceptor) oxidoreductase (EC 1.3.99.1), encoded by NSE_RS00205 or (NSE_RS02185 and NSE_RS01535).

superpathway of cytosolic glycolysis (plants), pyruvate dehydrogenase and TCA cycle
- NAD + CoA + 2-Oxoglutarate <=> NADH + CO2 + Succinyl-CoA in the cytosol. 2-Oxoglutarate dehydrogenase complex (EC 1.2.1.M9, 1.2.4.2, 1.8.1.4), encoded by NSE_RS02370 or NSE_RS02705 or NSE_RS02255.

Nucleotide Metabolism
- AMP + Triphosphate <=> ADP + PPi in the cytosol. adenylate kinase (Inorganic triphosphate), encoded by NSE_RS01170.

superpathway of histidine, purine, and pyrimidine biosynthesis
- S-Dihydroorotate + Ubiquinone-8 => Orotate + Ubiquinol-8 in the cytosol. (S)-dihydroorotate:quinone oxidoreductase (EC 1.3.3.1, 1.3.5.2), encoded by NSE_RS00700.

beta-Alanine metabolism
- L-Aspartate + H+ => CO2 + beta-Alanine in the cytosol. L-aspartate 1-carboxy-lyase (beta-alanine-forming) (EC 4.1.1.11, 4.1.1.15), no gene assigned.
- ATP + beta-Alanine + Pantoate => PPi + AMP + 2 H+ + PAN in the cytosol. (R)-Pantoate:beta-alanine ligase (AMP-forming) (EC 6.3.2.1), no gene assigned.

Lipid A-core biosynthesis (E. coli K-12)
- 3 H+ + kdo2-lipid a + ADP-L-glycero-D-manno-heptose => ADP + heptosyl-kdo2-lipidA in the cytosol. heptosyltransferase I (LPS core synthesis) (EC 2.4.-.-), no gene assigned.
- ADP-L-glycero-D-manno-heptose + heptosyl-kdo2-lipidA => ADP + heptosyl-heptosyl-kdo2-lipidA in the cytosol. heptosyltransferase II (LPS core synthesis) (EC 2.-.-.-), no gene assigned.

Biosynthesis of vancomycin group antibiotics
- CO2 + (S)-4-Hydroxymandelate => O2 + p-hydroxyphenylpyruvate in the cytosol. 4-hydroxyphenylpyruvate:oxygen oxidoreductase (decarboxylating) (EC 1.13.11.46), no gene assigned.

Valine, leucine, and isoleucine metabolism
- NAD + 2-Isopropylmalate => NADH + CO2 + 4MOP in the cytosol. 3-isopropylmalate dehydrogenase, no gene assigned.
- NADH + H+ + Dimethylacryloyl-CoA => NAD + Isovaleryl-CoA in the cytosol. acyl-CoA dehydrogenase (isovaleryl-CoA) (EC 1.3.99.10), no gene assigned.

Caffeine metabolism
- H2O + NADP + Formaldehyde + XAN => NADPH + O2 + H+ + 1-Methylxanthine in the cytosol. rxn07760 (EC 1.13.12.-), no gene assigned.
- H2O + NADP + Formaldehyde + 1-Methylxanthine => NADPH + O2 + H+ + Theophylline in the cytosol. rxn07766 (EC 1.13.12.-), no gene assigned.

superpathway of (Kdo)2-lipid A biosynthesis
- D-Ribulose5-phosphate => D-Arabinose5-phosphate in the cytosol. D-arabinose-5-phosphate aldose-ketose-isomerase (EC 5.3.1.13), no gene assigned.

Phenylalanine metabolism
- NADH + Acetyl-CoA + H+ => NAD + CoA + Acetaldehyde in the cytosol. acetaldehyde:NAD+ oxidoreductase (CoA-acetylating) (EC 1.2.1.10), no gene assigned.
- L-Glutamate + Phenylpyruvate => 2-Oxoglutarate + L-Phenylalanine in the cytosol. L-Phenylalanine:2-oxoglutarate aminotransferase (EC 2.6.1.1, 2.6.1.5, 2.6.1.57), no gene assigned.

Transport, Inner Membrane
- D-Glucose [extracellular space] + Phosphoenolpyruvate [cytosol] => Pyruvate [cytosol] + D-glucose-6-phosphate [cytosol]. D-glucose transport via PEP:Pyr PTS, no gene assigned.
- Mn2+ [extracellular space] + H+ [extracellular space] => Mn2+ [cytosol] + H+ [cytosol]. manganese transport in via proton symport (EC 2.A.55.-.-), no gene assigned.

Glycerolipid metabolism
- ATP + Glycerol => ADP + H+ + Glycerol-3-phosphate in the cytosol. ATP:glycerol 3-phosphotransferase (EC 2.7.1.30), no gene assigned.

C5-Branched dibasic acid metabolism
- CoA + H+ + 2-Hydroxyglutarate => H2O + Glyoxalate + Propionyl-CoA in the cytosol. propanoyl-CoA:glyoxylate C-propanoyltransferase (thioester-hydrolysing, 2-carboxyethyl-forming) (EC 2.3.3.11), no gene assigned.

Teichoic acid biosynthesis
- Isopentenyldiphosphate + all-trans-Hexaprenyl diphosphate => PPi + H+ + all-trans-Heptaprenyl diphosphate in the cytosol. trans-hexaprenyltranstransferase (EC 2.5.1.-, 2.5.1.30), no gene assigned.

Alternate Carbon Metabolism
- 2 H+ + UMP + N-Acetyl-D-glucosamine1-phosphate => H2O + UDP-N-acetylglucosamine in the cytosol. UDP-N-acetyl-D-glucosamine pyrophosphohydrolase (periplasm) (EC 3.6.1.45), no gene assigned.

Transport, extracellular
- Ca2+ [extracellular space] + H+ [cytosol] => Ca2+ [cytosol] + H+ [extracellular space]. calcium transport in/out via proton antiporter (EC 2.A.19.-.-), no gene assigned.

Aminobenzoate degradation
- NADP + CO2 + NH3 + Catechol => NADPH + O2 + 3 H+ + Anthranilate in the cytosol. Anthranilate,NADPH:oxygen oxidoreductase (1,2-hydroxylating, deaminating, decarboxylating) (EC 1.14.12.1), no gene assigned.
- CO2 + H2O2 + p-Hydroxybenzaldehyde => O2 + H+ + (S)-4-Hydroxymandelate in the cytosol. (S)-2-Hydroxy-2-(4-hydroxyphenyl)acetate:oxygen 1-oxidoreductase (EC 1.1.3.19), no gene assigned.

D-Alanine metabolism
- ATP + 2 D-Alanine => ADP + Phosphate + H+ + Ala-Ala in the cytosol. D-AlanineD-Alanine ligase (ADP-forming) (EC 6.3.2.4), no gene assigned.

Channel-type facilitator
- H+ [cytosol] + K+ [extracellular space] => H+ [extracellular space] + K+ [cytosol]. potassium transport out via proton antiport (EC 2.A.37.-.-), no gene assigned.

Fatty Acid Metabolism
- 2 H2O + NADP + Octadecenoyl-CoA => NADPH + O2 + 2 H+ + strcoa in the cytosol. stearoyl-CoA desaturase (n-C18:0CoA -> n-C18:1CoA), no gene assigned.

Proline Metabolism
- NADPH + L-Glutamate + 2 H+ => H2O + NADP + L-Glutamate5-semialdehyde in the cytosol. D1-pyrroline-5-carboxylate dehydrogenase, mitochondrial, no gene assigned.

Starch and sucrose metabolism
- D-Glucose + D-glucose-6-phosphate => H2O + Trehalose 6-phosphate in the cytosol. alpha,alpha-Trehalose-6-phosphate phosphoglucohydrolase (EC 3.2.1.122, 3.2.1.93), no gene assigned.

NAD de novo biosynthesis II (from tryptophan)
- L-Alanine + H+ + 3-Hydroxyanthranilate => H2O + 3-Hydroxykynurenine in the cytosol. Kynureninase (EC 3.7.1.3), no gene assigned.
- H2O + NADP + 3-Hydroxykynurenine => NADPH + O2 + H+ + L-Kynurenine in the cytosol. Kynurenine 3-monooxygenase (EC 1.14.13.9), no gene assigned.

1,3-propanediol biosynthesis (engineered)
- D-Glucose [extracellular space] + H+ [extracellular space] => D-Glucose [cytosol] + H+ [cytosol]. D-glucose transport in via proton symport, no gene assigned.

L-lysine biosynthesis I
- Pyruvate + L-Aspartate4-semialdehyde => 2 H2O + H+ + Dihydrodipicolinate in the cytosol. L-Aspartate-4-semialdehyde hydro-lyase (adding pyruvate and cyclizing) (EC 4.2.1.52), no gene assigned.

L-proline biosynthesis II (from arginine)
- CO2 + NH3 + Ornithine => H2O + 2 H+ + Citrulline in the cytosol. L-Citrulline N5-carbamoyldihydrolase (EC 3.5.1.20), no gene assigned.

superpathway of branched chain amino acid biosynthesis
- NADPH + H+ + 2-Aceto-2-hydroxybutanoate => NADP + 2,3-Dihydroxy-3-methylvalerate in the cytosol. ketol-acid reductoisomerase (2-Acetolactate) (EC 1.1.1.86), no gene assigned.

Benzoate degradation
- H+ + Protocatechuate => CO2 + Catechol in the cytosol. 3,4-dihydroxybenzoate carboxy-lyase (catechol-forming) (EC 4.1.1.63), no gene assigned.
- H2O + NADP + Protocatechuate => NADPH + O2 + H+ + 4-Hydroxybenzoate in the cytosol. 4-hydroxybenzoate,NADPH:oxygen oxidoreductase (3-hydroxylating) (EC 1.14.13.2, 1.14.13.33), no gene assigned.

Glyoxylate and dicarboxylate metabolism
- CO2 + Glycolaldehyde => H+ + Hydroxypyruvate in the cytosol. hydroxypyruvate carboxy-lyase (glycolaldehyde-forming) (EC 4.1.1.40), no gene assigned.

Synthesis and degradation of ketone bodies
- H2O + Acetyl-CoA + Acetoacetyl-CoA => CoA + H+ + HMG-CoA in the cytosol. acetyl-CoA:acetoacetyl-CoA C-acetyltransferase (thioester-hydrolysing, carboxymethyl-forming) (EC 2.3.3.10, 4.1.3.5), no gene assigned.

L-glutamate degradation V (via hydroxyglutarate)
- NADH + 2-Oxoglutarate + H+ => NAD + 2-Hydroxyglutarate in the cytosol. rxn11732 (EC 1.1.1.95), no gene assigned.

trehalose biosynthesis I
- UDP + Trehalose 6-phosphate => UDP-glucose + D-glucose-6-phosphate in the cytosol. UDPglucose:D-glucose-6-phosphate 1-alpha-D-glucosyltransferase (EC 2.4.1.15), no gene assigned.

Threonine and Lysine Metabolism
- NADPH + NH3 + 2 H+ + tetrahydrodipicolinate => NADP + meso-2,6-Diaminopimelate in the cytosol. diaminopimelate dehydrogenase, no gene assigned.